Protein lipoylation via exogenous pathway in Aequorivita lipolytica

Class: Protein modification. Proteins placed by automatic annotation (unreviewed entries).

Sub-pathway: protein N(6)-(lipoyl)lysine from lipoate
Step 1 of 2: lipoate--protein ligase (EC 6.3.1.20). Genes: ESV24_14105 (A0A5C6YKM3)
  L-lysyl-[lipoyl-carrier protein] + (R)-lipoate + ATP = N(6)-[(R)-lipoyl]-L-lysyl-[lipoyl-carrier protein] + AMP + diphosphate + H(+) [RHEA:49288]
